Taurine and hypotaurine metabolism - Marvinbryantia formatexigens
KEGG pathway mfor00430
Organism: Marvinbryantia formatexigens (Prokaryotes > Bacteria > Clostridia > Marvinbryantia)
Projected from a reference pathway through KEGG orthologs, so not all of it need apply to this organism.
Only part of this genome's gene assignments is listed here.
Class: Metabolism > Metabolism of other amino acids

## Phosphate acetyltransferase-acetate kinase pathway, acetyl-CoA => acetate (module M00579, complete in this genome)
(1) Acetyl-CoA <=> Acetyl phosphate. Acetyl-CoA + Orthophosphate <=> CoA + Acetyl phosphate (R00230, EC 2.3.1.8). Catalysed by phosphate acetyltransferase: pta (NQ534_18965); putative phosphotransacetylase: NQ534_13645.
(2) Acetyl phosphate <=> Acetate. ATP + Acetate <=> ADP + Acetyl phosphate (R00315, EC 2.7.2.1). Catalysed by acetate kinase: NQ534_18970.

## Modules complete in this genome
Phosphate acetyltransferase-acetate kinase pathway, acetyl-CoA => acetate (M00579)
